GDP-L-fucose biosynthesis via de novo pathway in Ciconia maguari

Class: Nucleotide-sugar biosynthesis. Proteins placed by automatic annotation (unreviewed entries).

Sub-pathway: GDP-L-fucose from GDP-alpha-D-mannose
Step 1 of 2: GDP-mannose 4,6-dehydratase (EC 4.2.1.47). Genes: Gmds (CICMAG_R12805, A0A7L0BBJ5)
  GDP-alpha-D-mannose = GDP-4-dehydro-alpha-D-rhamnose + H2O [RHEA:23820]
Step 2 of 2: GDP-L-fucose synthase (EC 1.1.1.271). Genes: Tsta3 (CICMAG_R10641, A0A7L0AGF4)
  GDP-beta-L-fucose + NADP(+) = GDP-4-dehydro-alpha-D-rhamnose + NADPH + H(+) [RHEA:18885]
